Reactions with no subsystem in Zea mays
Subsystem of Path2Models BMID000000140835, a genome-scale metabolic model of Zea mays. It holds 27 reactions and 111 genes.

1. Uridine triphosphate:AMP phosphotransferase, EC 2.7.4.10
   H(+) + UDP + ADP <-> UTP (3-) + AMP  (intracellular)
   Genes: 100273255

2. O3-acetyl-L-serine:thiosulfate 2-amino-2-carboxyethyltransferase (reducing, L-cysteine-forming), EC 2.5.1.47, 2.5.1.49, 4.2.99.8
   H(+) + thioredoxin + trioxidosulfanidosulfate(1-) + O-acetyl-L-serine zwitterion <-> thioredoxin disulfide + acetate + L-cysteine zwitterion + HSO(3)(-)  (intracellular)
   Genes: LOC100193476 or LOC100216722 or LOC100272829 or LOC100280321 or LOC100502310 or LOC542438

3. citrate oxaloacetate-lyase (forming acetate from the pro-S carboxymethyl group of citrate), EC 4.1.3.6
   citrate <-> acetate + oxaloacetate  (intracellular)
   Genes: LOC100194338 or LOC100273868 or 100274406 or LOC100279573 or LOC100282948 or LOC100381760

4. R02508, EC 2.5.1.48
   H(+) + succinate(2-) + cystathionine <-> L-cysteine zwitterion + O-succinyl-L-homoserinate(1-)  (intracellular)
   Genes: LOC100191523 or LOC541650

5. Cysteine hydrogen-sulfide-lyase (adding HCN), EC 4.4.1.9
   2 H(+) + 3-cyano-L-alaninate + hydrogen sulfide <-> hydrogen cyanide + cysteine  (intracellular)
   Genes: LOC100216722

6. Cyanohydrin aldehyde-lyase (cyanide-forming), EC 4.1.2.10, 4.1.2.11, 4.1.2.47
   hydrogen cyanide + aldehyde <-> cyanohydrin  (intracellular)
   Genes: LOC100382914

7. Cyanohydrin ketone-lyase, EC 4.1.2.10, 4.1.2.11, 4.1.2.46, 4.1.2.47
   hydrogen cyanide + ketone <-> cyanohydrin  (intracellular)
   Genes: LOC100382914

8. R03157, EC 3.1.2.4, 6.2.1.-
   CoA + ATP + 3-hydroxypropanoate <-> 3-hydroxypropanoyl-CoA(4-) + ADP + phosphate  (intracellular)
   Genes: LOC100283469 or LOC100283686 or LOC100283920

9. Cystathionine L-homocysteine-lyase (deaminating), EC 4.4.1.8
   H2O + cystathionine <-> homocysteine zwitterion + NH4(+) + pyruvate  (intracellular)
   Genes: LOC100281708

10. 2-Acetolactate pyruvate-lyase (carboxylating), EC 2.2.1.6
   pyruvate + 2-Hydroxyethyl-ThPP <-> H(+) + 2-acetyllactate + Thiamine diphosphate  (intracellular)
   Genes: LOC100274341 or LOC100279727 or LOC100284799 or LOC100285396

11. pyruvate:NAD+ 2-oxidoreductase (CoA-acetylating), EC 1.2.1.-, 1.2.1.51, 1.2.4.1, 1.8.1.4, 2.3.1.12
   CoA + pyruvate + NAD(+) <-> NADH(2-) + CO(2) + acetyl-CoA(4-)  (intracellular)
   Genes: LOC100192900 or LOC100272256 or LOC100272834 or LOC100274483 or LOC100282233 or LOC100283889 or LOC100284103 or LOC100284493 or LOC100383599 or LOC100501719 or LOC541705 or LOC541781 or LOC542483 or LOC542607

12. Acetyl-CoA:carbon-dioxide ligase (ADP-forming), EC 6.4.1.2
   acetyl-CoA(4-) + Carboxybiotin-carboxyl-carrier protein <-> malonyl-CoA(5-) + Holo-[carboxylase]  (intracellular)
   Genes: LOC542319

13. biotin-carboxyl-carrier-protein:carbon-dioxide ligase (ADP-forming), EC 6.3.4.14
   ATP + bicarbonate + Holo-[carboxylase] <-> Carboxybiotin-carboxyl-carrier protein + ADP + phosphate  (intracellular)
   Genes: LOC542319

14. 3-methyl-2-oxobutanoate:[dihydrolipoyllysine-residue (2-methylpropanoyl)transferase] lipoyllysine 2-oxidoreductase (decarboxylating, acceptor-2-methylpropanoylating), EC 1.2.4.4
   H(+) + 3-methyl-2-oxobutanoate + Enzyme N6-(lipoyl)lysine <-> CO(2) + [Dihydrolipoyllysine-residue (2-methylpropanoyl)transferase] S-(2-methylpropanoyl)dihydrolipoyllysine  (intracellular)
   Genes: LOC100191513 or LOC100273293 or 100273630 or LOC100273293

15. (S)-3-Methyl-2-oxopentanoate:[dihydrolipoyllysine-residue (2-methylpropanoyl)transferase] lipoyllysine 2-oxidoreductase (decarboxylating, acceptor-2-methylpropanoylating), EC 1.2.4.4
   H(+) + (S)-3-methyl-2-oxovalerate + Enzyme N6-(lipoyl)lysine <-> CO(2) + [Dihydrolipoyllysine-residue (2-methylpropanoyl)transferase] S-(2-methylbutanoyl)dihydrolipoyllysine  (intracellular)
   Genes: LOC100191513 or LOC100273293 or 100273630 or LOC100273293

16. 4-methyl-2-oxopentanoate:[dihydrolipoyllysine-residue (2-methylpropanoyl)transferase] lipoyllysine 2-oxidoreductase (decarboxylating, acceptor-2-methylpropanoylating), EC 1.2.4.4
   H(+) + 4-methyl-2-oxopentanoate + Enzyme N6-(lipoyl)lysine <-> CO(2) + [Dihydrolipoyllysine-residue (2-methylpropanoyl)transferase] S-(3-methylbutanoyl)dihydrolipoyllysine  (intracellular)
   Genes: LOC100191513 or LOC100273293 or 100273630 or LOC100273293

17. 2-Oxoglutarate dehydrogenase complex, EC 1.2.1.52, 1.2.4.2, 1.8.1.4, 2.3.1.61
   CoA + 2-oxoglutarate + NAD(+) <-> NADH(2-) + CO(2) + succinyl-CoA(5-)  (intracellular)
   Genes: LOC100280624 or LOC100284269 or LOC100383412 or LOC100383579 or LOC100383599 or LOC100501719

18. 2-oxoglutarate:[dihydrolipoyllysine-residue succinyltransferase]-lipoyllysine 2-oxidoreductase (decarboxylating, acceptor-succinylating), EC 1.2.4.2
   2 H(+) + 2-oxoglutarate + Enzyme N6-(lipoyl)lysine <-> CO(2) + [Dihydrolipoyllysine-residue succinyltransferase] S-succinyldihydrolipoyllysine  (intracellular)
   Genes: LOC100280624 or LOC100284269 or LOC100383412 or LOC100383579 or LOC100383599 or LOC100501719

19. RXN-13158.c, EC 1.1.1.85
   NAD(+) + (2R,3S)-3-isopropylmalate(2-) <-> NADH(2-) + CO(2) + 4-methyl-2-oxopentanoate  (intracellular)
   Genes: LOC100283376 or LOC100284589

20. 2-Propyn-1-al:NAD+ oxidoreductase, EC 1.2.1.3
   H2O + prop-2-ynal + NAD(+) <-> 2 H(+) + NADH(2-) + propynoate  (intracellular)
   Genes: LOC100280692 or LOC100281700 or LOC100282748 or LOC100284774 or LOC100285809 or LOC100382449 or 100382968 or LOC542567 or LOC732806

21. L-Histidinol:NAD+ oxidoreductase, EC 1.1.1.23
   3 H(+) + 2 NADH(2-) + L-histidine zwitterion <-> L-histidinol(1+) + H2O + 2 NAD(+)  (intracellular)
   Genes: LOC100284964 or LOC100284964

22. citrate hydroxymutase, EC 4.2.1.3
   isocitrate(3-) <-> citrate  (intracellular)
   Genes: LOC100281040 or LOC100304315

23. squalene synthase, EC 2.5.1.21
   H(+) + 2 Farnesyl diphosphate + NADPH <-> 2 diphosphate(3-) + squalene + NADP(+)  (intracellular)
   Genes: LOC100191601 or LOC541614

24. methanol:hydrogen-peroxide oxidoreductase, EC 1.11.1.21, 1.11.1.6, 1.11.1.7
   2 H2O + formaldehyde <-> methanol + hydrogen peroxide  (intracellular)
   Genes: LOC100037830 or PER42 or PER66 or LOC100125639 or LOC100191153 or LOC100191217 or LOC100191304 or LOC100191905 or LOC100192105 or LOC100192482 or LOC100192603 or LOC100192761 or LOC100216644 or LOC100216881 or LOC100216995 or LOC100272764 or LOC100273055 or LOC100273104 or LOC100273221 or LOC100274427 or LOC100280077 or LOC100280551 or LOC100281032 or LOC100281280 or LOC100282124 or LOC100282284 or LOC100282411 or LOC100282431 or LOC100283382 or LOC100284887 or LOC100285577 or LOC100286338 or LOC100382033 or LOC100382459 or 100382662 or LOC100383495 or LOC100384634 or LOC542369 or LOC542230 or LOC542370 or LOC542571

25. succinate:acceptor oxidoreductase, EC 1.3.99.1
   AH2 + fumarate(2-) <-> succinate(2-) + an oxidized electron acceptor  (intracellular)
   Genes: LOC100216648 or LOC100279930 or LOC100280324 or LOC100281355 or LOC100502233

26. 3-isopropylmalate dehydratase, EC 4.2.1.33
   (2S)-2-isopropylmalate(2-) <-> (2R,3S)-3-isopropylmalate(2-)  (intracellular)
   Genes: LOC100193712 or LOC100284902 or LOC100286245

27. BIOMASS_REACTION
   glycine + L-tyrosine zwitterion + L-aspartate(1-) + L-lysinium(1+) + L-threonine zwitterion + L-isoleucine zwitterion + L-leucine zwitterion + L-valine zwitterion + L-argininium(1+) + L-asparagine zwitterion + glutamate(1-) + L-glutamine zwitterion + L-proline + L-histidine zwitterion + L-alanine zwitterion + L-serine + L-cysteine zwitterion + L-methionine zwitterion + L-phenylalanine + L-tryptophan zwitterion + AMP + GMP(3-) + CMP + UMP(2-) + dAMP + dGMP(2-) + dCMP(2-) + dTMP + glycogen + ATP -> ADP + phosphate + biomass  (biomass)